Pathway: Cornified envelope formation - Dasypus novemcinctus (nine-banded armadillo)
KEGG pathway dnm04382
Organism: Dasypus novemcinctus (nine-banded armadillo) (Eukaryotes > Animals > Mammals > other Eutheria)
Genes are placed on KEGG's reference pathway by orthology. The organism may not use every step.
Class: Organismal Systems > Development and regeneration

Interactions and regulation (reference wiring, genes placed by orthology)
- Key: -> activation, -| inhibition, => induced expression, =| repressed expression, --- binding, -+- dissociation, ..> indirect effect, -/- lost interaction, ... state change.
- Ultra-long-chain omega-hydroxy fatty acid --- the complex of KRT78 group (KRT78, KRT80, KRT7, KRT84, KRT82, KRT6A, KRT5, KRT72, KRT3, KRT71, KRT4, KRT79, 101417294 [KRT2], 101417720 [KRT2], 101418158 [KRT2], 101419494 [KRT2], 101419935 [KRT2], 101421390 [KRT2], 101423304 [KRT2], 101426408 [KRT2], 101426858 [KRT2], 101429041 [KRT2], 101429488 [KRT2], 101429928 [KRT2], 101430369 [KRT2], 101430801 [KRT2], 101441720 [KRT2], 101446633 [KRT2]) + DSG1 group (DSG1, DSG2, DSG3, DSG4)

Genes
- SPTLC2 (101411264): serine palmitoyltransferase [K00654; EC 2.3.1.50]
- SPTLC3 (101419625): serine palmitoyltransferase [K00654; EC 2.3.1.50]
- 101421072: serine palmitoyltransferase [K00654; EC 2.3.1.50]
- SPTLC1 (101426816): serine palmitoyltransferase [K00654; EC 2.3.1.50]
- UGCG (101413927): ceramide glucosyltransferase [K00720; EC 2.4.1.80]
- GBA1 (101424679): glucosylceramidase [K01201; EC 3.2.1.45]
- FURIN (101415570): furin [K01349; EC 3.4.21.75]
- CAPN1 (101447000): calpain-1 catalytic subunit [K01367; EC 3.4.22.52]
- BLMH (101440204): bleomycin hydrolase [K01372; EC 3.4.22.40]
- PADI3 (101416413): protein-arginine deiminase [K01481; EC 3.5.3.15]
- PADI6 (101417287): protein-arginine deiminase [K01481; EC 3.5.3.15]
- PADI2 (101419488): protein-arginine deiminase [K01481; EC 3.5.3.15]
- PADI1 (101419929): protein-arginine deiminase [K01481; EC 3.5.3.15]
- HAL (101437209): histidine ammonia-lyase [K01745; EC 4.3.1.3]
- PPP2R1A (101410694): LOW QUALITY PROTEIN: serine/threonine-protein phosphatase 2A 65 kDa regulatory subunit A alpha isoform [K03456]
- PPP2R1B (101413382): serine/threonine-protein phosphatase 2A 65 kDa regulatory subunit A beta isoform isoform X4 [K03456]
- PPP2R2A (101416613): serine/threonine-protein phosphatase 2A 55 kDa regulatory subunit B alpha isoform isoform X3 [K04354]
- PPP2R2D (101420251): serine/threonine-protein phosphatase 2A 55 kDa regulatory subunit B delta isoform [K04354]
- PPP2R2C (101424579): protein phosphatase 2, regulatory subunit B, gamma isoform X1 [K04354]
- PPP2R2B (101444108): serine/threonine-protein phosphatase 2A 55 kDa regulatory subunit B beta isoform isoform X1 [K04354]
- PPP2CA (101411009): serine/threonine-protein phosphatase 2A catalytic subunit alpha isoform [K04382; EC 3.1.3.16]
- PPP2CB (101433564): serine/threonine-protein phosphatase 2A catalytic subunit beta isoform [K04382; EC 3.1.3.16]
- CASP14 (101412922): caspase 14 [K04401; EC 3.4.22.-]
- TGM3 (101412181): transglutaminase 3 [K05620; EC 2.3.2.13]
- TGM3 (101417728): transglutaminase 3 [K05620; EC 2.3.2.13]
- TGM5 (101418365): transglutaminase 5 [K05622; EC 2.3.2.13]
- ABCA12 (101427793): ATP-binding cassette, subfamily A (ABC1), member 12 [K05646]
- TJP1 (101412669): tight junction protein ZO-1 [K05701]
- CLDN34 (101410640): claudin-34 [K06087]
- CLDN17 (101411848): claudin-17 [K06087]
- CLDN7 (101413056): claudin-7 [K06087]
- CLDN14 (101413480): claudin-14 [K06087]
- CLDN5 (101414272): claudin-5 [K06087]
- CLDN25 (101416315): putative claudin-25 [K06087]
- CLDN15 (101416898): claudin-15 [K06087]
- CLDN19 (101418006): claudin-19 [K06087]
- CLDN3 (101421454): claudin-3 [K06087]
- CLDN12 (101423278): claudin-12 [K06087]
- CLDN23 (101425087): claudin-23 [K06087]
- CLDN18 (101433682): claudin-18 isoform X1 [K06087]
- CLDN2 (101433876): claudin-2 [K06087]
- CLDN22 (101435214): claudin-22 [K06087]
- 101436064: putative claudin-24 [K06087]
- CLDN4 (101438150): claudin-4 [K06087]
- CLDN10 (101439409): claudin-10 isoform X1 [K06087]
- CLDN6 (101441290): claudin-6 [K06087]
- CLDN9 (101441726): claudin-9 [K06087]
- CLDN1 (101441900): claudin-1 [K06087]
- CLDN16 (101442334): LOW QUALITY PROTEIN: claudin-16 [K06087]
- CLDN20 (101445859): claudin-20 [K06087]
- CLDN11 (101447459): claudin-11 [K06087]
- OCLN (101445217): occludin [K06088]
- COL4A5 (101420624): collagen alpha-5(IV) chain [K06237]
- COL4A4 (101430613): collagen alpha-4(IV) chain [K06237]
- COL4A3 (101431053): collagen alpha-3(IV) chain isoform X2 [K06237]
- COL4A2 (101436598): LOW QUALITY PROTEIN: collagen alpha-2(IV) chain [K06237]
- COL4A1 (101437013): LOW QUALITY PROTEIN: collagen alpha-1(IV) chain [K06237]
- COL4A6 (101440782): collagen alpha-6(IV) chain [K06237]
- LAMA3 (101447727): laminin subunit alpha-3 isoform X1 [K06240]
- LAMB3 (101439821): laminin subunit beta-3 [K06244]
- LAMC2 (101440502): laminin subunit gamma-2 [K06246]
- ITGA6 (101416334): integrin alpha-6 isoform X1 [K06485]
- ITGB4 (101420015): LOW QUALITY PROTEIN: integrin beta-4 [K06525]
- DSG1 (101417639): desmoglein 1 [K07596]
- DSG2 (101416218): desmoglein 2 [K07597]
- DSG3 (101416647): desmoglein 3 [K07598]
- DSG4 (101411980): desmoglein 4 [K07599]
- DSC1 (101417212): desmocollin 1 [K07600]
- COL17A1 (101436237): collagen type XVII alpha [K07603]
- 101410803: keratin, type I cytoskeletal 28 [K07604]
- KRT10 (101411224): keratin, type I cytoskeletal 10 [K07604]
- KRT12 (101411971): keratin, type I cytoskeletal 12 [K07604]
- KRT23 (101412399): keratin, type I cytoskeletal 23 isoform X1 [K07604]
- 101412437: keratin, type I cytoskeletal 18 [K07604]
- KRT20 (101413852): keratin, type I cytoskeletal 20 [K07604]
- KRT39 (101414300): keratin, type I cytoskeletal 39 [K07604]
- KRT40 (101414731): keratin, type I cytoskeletal 40 [K07604]
- 101432065: keratin, type I cuticular Ha3-I-like [K07604]
- 101432513: keratin, type I cuticular Ha3-I [K07604]
- 101432954: keratin, type I cuticular Ha1 isoform X1 [K07604]
- KRT32 (101433395): LOW QUALITY PROTEIN: keratin, type I cuticular Ha2 [K07604]
- KRT35 (101433831): keratin, type I cuticular Ha5 isoform X1 [K07604]
- KRT13 (101434545): keratin, type I cytoskeletal 13 [K07604]
- KRT19 (101434973): keratin, type I cytoskeletal 19 [K07604]
- 101436121: keratin, type I cytoskeletal 14 isoform X2 [K07604]
- KRT16 (101436807): keratin, type I cytoskeletal 16 [K07604]
- KRT17 (101437233): keratin, type I cytoskeletal 17 [K07604]
- 101437665: keratin, type I cytoskeletal 42 [K07604]
- KRT24 (101445679): keratin, type I cytoskeletal 24 [K07604]
- 101445879: keratin, type I cuticular Ha3-I [K07604]
- KRT25 (101446143): keratin, type I cytoskeletal 25 [K07604]
- 101446326: LOW QUALITY PROTEIN: keratin, type I cuticular Ha8 [K07604]
- 101446595: keratin, type I cytoskeletal 26 isoform X1 [K07604]
- KRT36 (101446770): keratin, type I cuticular Ha6 [K07604]
- 101447208: LOW QUALITY PROTEIN: keratin, type I cytoskeletal 15 [K07604]
- 101447318: keratin, type I cytoskeletal 27 isoform X1 [K07604]
- KRT18 (101447366): keratin, type I cytoskeletal 18 [K07604]
- KRT78 (101410848): keratin, type II cytoskeletal 78 [K07605]
- KRT80 (101415123): keratin, type II cytoskeletal 80 isoform X2 [K07605]
- KRT7 (101416560): keratin, type II cytoskeletal 7 [K07605]
- 101417294: keratin, type II cuticular Hb1 [K07605]
- 101417720: keratin, type II cuticular Hb1-like [K07605]
- 101418158: keratin, type II cuticular Hb5 [K07605]
- KRT84 (101418606): keratin, type II cuticular Hb4 [K07605]
- KRT82 (101419054): keratin, type II cuticular Hb2 [K07605]
- 101419494: LOW QUALITY PROTEIN: keratin, type II cytoskeletal 75 [K07605]
- 101419935: keratin, type II cytoskeletal 6A-like [K07605]
- KRT6A (101420948): keratin, type II cytoskeletal 6C [K07605]
- 101421390: keratin, type II cytoskeletal 6A [K07605]
- KRT5 (101421829): keratin, type II cytoskeletal 5 isoform X1 [K07605]
- KRT72 (101422866): LOW QUALITY PROTEIN: keratin, type II cytoskeletal 72 [K07605]
- 101423304: keratin, type II cytoskeletal 2 oral isoform X1 [K07605]
- KRT3 (101423733): keratin, type II cytoskeletal 3 [K07605]
- 101426408: LOW QUALITY PROTEIN: keratin, type II cuticular Hb5-like [K07605]
- 101426858: keratin, type II cuticular Hb6 isoform X2 [K07605]
- KRT71 (101428596): keratin, type II cytoskeletal 71 [K07605]
- 101429041: LOW QUALITY PROTEIN: keratin, type II cytoskeletal 74 [K07605]
- 101429488: LOW QUALITY PROTEIN: keratin, type II cytoskeletal 73-like [K07605]
- 101429928: LOW QUALITY PROTEIN: keratin, type II cytoskeletal 1 [K07605]
- 101430369: LOW QUALITY PROTEIN: keratin, type II cytoskeletal 1b [K07605]
- 101430801: keratin, type II cytoskeletal 3-like [K07605]
- KRT4 (101431678): keratin, type II cytoskeletal 4 [K07605]
- 101441720: LOW QUALITY PROTEIN: keratin, type II cytoskeletal 4-like [K07605]
- 101446633: keratin, type II cytoskeletal 8 [K07605]
- KRT79 (101447801): keratin, type II cytoskeletal 79 [K07605]
- ALOX12B (101430353): LOW QUALITY PROTEIN: arachidonate 12-lipoxygenase, 12R-type [K08021; EC 1.13.11.-]
- PRSS8 (101412225): prostasin [K08664; EC 3.4.21.-]
- ST14 (101432943): suppressor of tumorigenicity protein 14 [K08670; EC 3.4.21.109]
- PCSK6 (101421835): proprotein convertase subtilisin/kexin type 6 [K08672; EC 3.4.21.-]
- EPHX2 (101446323): bifunctional epoxide hydrolase 2 isoform X1 [K08726; EC 3.3.2.10, 3.1.3.76]
- SLC27A4 (101417816): long-chain fatty acid transport protein 4 [K08745; EC 6.2.1.-]
- JUP (101415519): junction plakoglobin [K10056]
- ELOVL1 (101430163): elongation of very long chain fatty acids protein 1 [K10247; EC 2.3.1.199]
- ELOVL4 (101417364): elongation of very long chain fatty acids protein 4 [K10249; EC 2.3.1.199]
- DSP (101422607): LOW QUALITY PROTEIN: desmoplakin [K10381]
- DST (101417339): dystonin isoform X4 [K10382]
- EVPL (101420610): LOW QUALITY PROTEIN: envoplakin [K10383]
- LORICRIN (101442281): loricrin [K10385]
- PPL (101434527): periplakin [K10386]
- PKP1 (101437993): plakophilin-1 [K10387]
- PLEC (101442227): LOW QUALITY PROTEIN: plectin [K10388]
- PPP2R3A (101420952): serine/threonine-protein phosphatase 2A regulatory subunit B'' subunit alpha isoform X1 [K11583]
- PPP2R3C (101430585): serine/threonine-protein phosphatase 2A regulatory subunit B'' subunit gamma isoform X1 [K11583]
- 101438696: serine/threonine-protein phosphatase 2A regulatory subunit B'' subunit beta-like isoform X1 [K11583]
- PPP2R5E (101411471): serine/threonine-protein phosphatase 2A 56 kDa regulatory subunit epsilon isoform [K11584]
- PPP2R5D (101425904): serine/threonine-protein phosphatase 2A 56 kDa regulatory subunit delta isoform [K11584]
- PPP2R5C (101434268): serine/threonine-protein phosphatase 2A 56 kDa regulatory subunit gamma isoform [K11584]
- PPP2R5B (101437422): serine/threonine-protein phosphatase 2A 56 kDa regulatory subunit beta isoform [K11584]
- PPP2R5A (101440765): serine/threonine-protein phosphatase 2A 56 kDa regulatory subunit alpha isoform [K11584]
- PKP2 (101440750): plakophilin 2 [K12642]
- ABHD5 (101413525): 1-acylglycerol-3-phosphate O-acyltransferase ABHD5 [K13699; EC 2.3.1.51]
- COL7A1 (101412718): collagen type VII alpha [K16628]
- PNPLA1 (101433422): omega-hydroxyceramide transacylase [K16813; EC 2.3.1.296]
- GBA2 (101433415): non-lysosomal glucosylceramidase [K17108; EC 3.2.1.45]
- S100A10 (101413310): protein S100-A10 [K17274]
- ALOXE3 (101433166): hydroperoxide isomerase ALOXE3 [K18684; EC 4.2.1.152, 5.4.4.7]
- 101446766: protein S100-A7 [K21126]
- S100A8 (101444976): protein S100-A8 [K21127]
- S100A9 (101444058): protein S100-A9 [K21128]
- CDSN (101428580): corneodesmosin [K23457]
- S100A1 (101437396): protein S100-A1 [K23758]
- S100A3 (101433131): protein S100-A3 [K23760]
- S100A4 (101431525): protein S100-A4 [K23761]
- S100A5 (101432232): protein S100-A5 [K23762]
- 101419405: protein S100-A6 [K23764]
- S100A6 (101432682): protein S100-A6 [K23764]
- S100A11 (101412885): protein S100-A11/13 [K23765]
- S100A13 (101436428): protein S100-A11/13 [K23765]
- S100A12 (101444520): protein S100-A12 [K23766]
- S100A16 (101426857): protein S100-A16 [K23768]
- SDR9C7 (101441348): short-chain dehydrogenase/reductase family 9C member 7 [K24425; EC 1.1.1.-]
- ASPRV1 (101433488): retroviral-like aspartic protease 1 [K24552; EC 3.4.23.-]
- CERS3 (101414521): very-long-chain ceramide synthase / ultra-long-chain ceramide synthase [K24622; EC 2.3.1.297, 2.3.1.298]
- IVL (101433531): involucrin [K28330]
- 101435483: cornifin-like [K28331]
- 101429133: late cornified envelope protein 3C-like [K28332]
- 101429563: late cornified envelope protein 3C-like [K28332]
- 101430456: late cornified envelope protein 3C-like [K28332]
- 101430890: late cornified envelope protein 3C-like [K28332]
- 101431335: late cornified envelope protein 3C-like [K28332]
- 101435265: late cornified envelope protein 1F-like [K28332]
- 101436109: late cornified envelope protein 1D-like [K28332]
- 101436528: late cornified envelope protein 1D-like [K28332]
- 101436939: late cornified envelope protein 1D-like [K28332]
- 111766874: late cornified envelope protein 2A-like [K28332]
- KAZN (101428966): kazrin [K28344]
- PKP3 (101446250): plakophilin 3 [K28841]
